# Sulfur relay system - Flavobacterium panici
KEGG pathway fpb04122
Organism: Flavobacterium panici (Prokaryotes > Bacteria > Bacteroidota > Flavobacterium)
Derived from the reference map by orthology, which does not show that the pathway is active here.
Class: Genetic Information Processing > Folding, sorting and degradation

## Interactions and regulation (reference wiring, genes placed by orthology)
- Key: -> activation, -| inhibition, => induced expression, =| repressed expression, --- binding, -+- dissociation, ..> indirect effect, -/- lost interaction, ... state change.
- NLJ00_20725 [iscS]/NLJ00_13410 [iscS] -> NLJ00_14035 [TST]
- NLJ00_22640 [moaD] --- NLJ00_08455 [moeB]/NLJ00_22635 [moeZR]
- NLJ00_22640 [moaD] -> NLJ00_22630 [MOCS2B]
- NLJ00_20725 [iscS]/NLJ00_13410 [iscS] -> NLJ00_08455 [moeB]/NLJ00_22635 [moeZR]

## Genes
- NLJ00_20725: cysteine desulfurase [K04487; EC 2.8.1.7]
- NLJ00_13410: cysteine desulfurase [K04487; EC 2.8.1.7]
- NLJ00_14035: sulfurtransferase [K01011; EC 2.8.1.1, 2.8.1.2]
- mnmA (NLJ00_12830): tRNA 2-thiouridine(34) synthase MnmA [K00566; EC 2.8.1.13]
- NLJ00_22630: molybdenum cofactor biosynthesis protein MoaE [K03635; EC 2.8.1.12]
- moaA (NLJ00_22620): GTP 3',8-cyclase MoaA [K03639; EC 4.1.99.22]
- NLJ00_22640: MoaD/ThiS family protein [K03636]
- NLJ00_08455: HesA/MoeB/ThiF family protein [K21029; EC 2.7.7.80]
- NLJ00_22635: HesA/MoeB/ThiF family protein [K21147; EC 2.7.7.80, 2.7.7.-, 2.8.1.11, 2.8.1.-]
- thiS (NLJ00_08490): sulfur carrier protein ThiS [K03154]
